FMN biosynthesis in Cytobacillus praedii

Class: Cofactor biosynthesis. Proteins placed by automatic annotation (unreviewed entries).

Sub-pathway: FMN from riboflavin (ATP route)
Step 1 of 1: riboflavin kinase (EC 2.7.1.26); FAD synthase (EC 2.7.7.2). Genes: ribF (E0Y62_01550, A0A4R1B6H3)
  riboflavin + ATP = FMN + ADP + H(+) [RHEA:14357]
  FMN + ATP + H(+) = FAD + diphosphate [RHEA:17237]
